Organism: Triticum aestivum
Source: MapMan bin assignment (PLAZA 5.0)

Genes assigned to this bin (3):
- LOC123049621 (uncharacterized LOC123049621)
- LOC123172230 (uncharacterized LOC123172230)
- LOC123185725 (uncharacterized LOC123185725)

MapMan bin: DNA damage response > DNA damage sensing and signalling > DNA damage checkpoint activation > 9-1-1 DNA damage sensor complex > component HUS1
Identifier: 14.1.3.2.3
Parent bin: DNA damage response > DNA damage sensing and signalling > DNA damage checkpoint activation > 9-1-1 DNA damage sensor complex
